RNA degradation - Aggregatibacter actinomycetemcomitans D11S-1
KEGG pathway aat03018
Organism: Aggregatibacter actinomycetemcomitans D11S-1 (Prokaryotes > Bacteria > other Gammaproteobacteria > Aggregatibacter)
Projected from a reference pathway through KEGG orthologs, so not all of it need apply to this organism.
Class: Genetic Information Processing > Folding, sorting and degradation

[Genes]
D11S_2106: RNA pyrophosphohydrolase [K08311; EC 3.6.1.-]
D11S_1895: ribonuclease E [K08300; EC 3.1.26.12]
D11S_2146: RNA helicase [K03732; EC 5.6.2.7]
eno (D11S_0646): enolase [K01689; EC 4.2.1.11]
D11S_2066: polynucleotide phosphorylase/polyadenylase [K00962; EC 2.7.7.8]
D11S_0398: ribonuclease R [K12573; EC 3.1.13.1]
D11S_2064: DEAD/DEAH box helicase [K05592; EC 5.6.2.7]
D11S_0724: ATP-dependent DNA helicase RecQ [K03654; EC 5.6.2.4]
rho (D11S_2147): transcription termination factor Rho [K03628]
D11S_1956: 6-phosphofructokinase [K00850; EC 2.7.1.11]
dnaK (D11S_0922): molecular chaperone DnaK [K04043]
groEL (D11S_0600): molecular chaperone GroEL [K04077; EC 5.6.1.7]
D11S_0959: RNA-binding protein Hfq [K03666]
